Pathway: Virion - Hepatitis viruses - Gymnogyps californianus (California condor)
KEGG pathway gcl03272
Organism: Gymnogyps californianus (California condor) (Eukaryotes > Animals > Birds > Accipitriformes)
Derived from the reference map by orthology, which does not show that the pathway is active here.
Class: Genetic Information Processing > Information processing in viruses

## Genes
- SLC10A1 (127016525): sodium/bile acid cotransporter [K14341]
- EGFR (127029897): epidermal growth factor receptor isoform X1 [K04361; EC 2.7.10.1]
- SCARB1 (127022930): scavenger receptor class B member 1 isoform X1 [K13885]
- CD81 (127016428): CD81 antigen [K06508]
- CLDN12 (127013593): claudin-12 [K06087]
- CLDN20 (127015334): claudin-20 [K06087]
- 127016144: claudin-22-like [K06087]
- 127016155: LOW QUALITY PROTEIN: claudin-22-like [K06087]
- CLDN23 (127016320): claudin-23 [K06087]
- CLDN2 (127019571): claudin-2 [K06087]
- CLDN1 (127019968): claudin-1 [K06087]
- CLDN11 (127020141): claudin-11 [K06087]
- 127020205: claudin-19-like [K06087]
- CLDN18 (127020240): claudin-18 isoform X1 [K06087]
- CLDN16 (127020335): claudin-16 [K06087]
- CLDN5 (127022888): claudin-5 [K06087]
- CLDN3 (127024406): LOW QUALITY PROTEIN: claudin-3 [K06087]
- 127024423: claudin-4-like [K06087]
- 127024431: LOW QUALITY PROTEIN: claudin-4-like [K06087]
- CLDN19 (127024833): claudin-19 [K06087]
- 127024874: claudin-16-like [K06087]
- CLDN10 (127025192): claudin-10 [K06087]
- 127025898: LOW QUALITY PROTEIN: putative claudin-24 [K06087]
- 127026758: claudin-8-like [K06087]
- 127028313: claudin-8-like [K06087]
- CLDN14 (127028384): claudin-14 [K06087]
- CLDN34 (127029846): claudin-34 [K06087]
- CD9 (127024376): CD9 antigen isoform X1 [K06460]
- LAMP2 (127019499): lysosome-associated membrane glycoprotein 2 [K06528]
- LAMP1 (127029630): lysosome-associated membrane glycoprotein 1 [K06528]
- DPP4 (127018180): dipeptidyl peptidase 4 [K01278; EC 3.4.14.5]
- PDCD6IP (127012589): programmed cell death 6-interacting protein isoform X1 [K12200]
- IST1 (127021185): IST1 homolog [K19476]
- CHMP1B (127019583): charged multivesicular body protein 1b [K12197]
- CHMP1A (127021029): charged multivesicular body protein 1a [K12197]
- CHMP4B (127023139): charged multivesicular body protein 4b isoform X1 [K12194]
- CHMP7 (127025328): charged multivesicular body protein 7 isoform X1 [K15053]
- VPS4A (127020997): vacuolar protein sorting-associated protein 4A [K12196]
- VPS4B (127029988): vacuolar protein sorting-associated protein 4B [K12196]
- CD63 (127028437): CD63 antigen [K06497]
- EPCAM (127014708): epithelial cell adhesion molecule [K06737]
- TGOLN2 (127025234): trans-Golgi network integral membrane protein 2 [K27870]
- TSG101 (127016352): tumor susceptibility gene 101 protein [K12183]
